Lipoic acid metabolism - Thermoanaerobacter italicus
KEGG pathway tit00785
Organism: Thermoanaerobacter italicus (Prokaryotes > Bacteria > Clostridia > Thermoanaerobacter)
The steps and any description are KEGG's general ones. This genome's genes are matched to them by orthology.
Class: Metabolism > Metabolism of cofactors and vitamins

## Lipoic acid biosynthesis, plants and bacteria, octanoyl-ACP => dihydrolipoyl-E2/H (module M00881, complete in this genome)
(1) Octanoyl-[acp] => [Lipoyl-carrier protein E2]-N6-octanoyl-L-lysine. Octanoyl-[acp] + Lipoyl-carrier protein E2 <=> [Lipoyl-carrier protein E2]-N6-octanoyl-L-lysine + Acyl-carrier protein (R12427, EC 2.3.1.181). Catalysed by lipoyl(octanoyl) transferase: Thit_1503.
(2) [Lipoyl-carrier protein E2]-N6-octanoyl-L-lysine => Enzyme N6-(dihydrolipoyl)lysine. [Lipoyl-carrier protein E2]-N6-octanoyl-L-lysine + [Fe-S] cluster scaffold protein carrying a [4Fe-4S]2+ cluster + 2 S-Adenosyl-L-methionine + 2 Reduced [2Fe-2S] ferredoxin + 8 H+ <=> Enzyme N6-(dihydrolipoyl)lysine + [Fe-S] cluster scaffold protein + 2 Hydrogen sulfide + 4 Fe2+ + 2 L-Methionine + 2 5'-Deoxyadenosine + 2 Oxidized [2Fe-2S] ferredoxin (R12423, EC 2.8.1.8). Catalysed by lipoyl synthase: Thit_1502.
(3) From the substrate of step 1: Octanoyl-[acp] => [Glycine cleavage system H]-N6-octanoyl-L-lysine. Octanoyl-[acp] + Glycine cleavage system H <=> [Glycine cleavage system H]-N6-octanoyl-L-lysine + Acyl-carrier protein (R12428, EC 2.3.1.181). Catalysed by lipoyl(octanoyl) transferase: Thit_1503.
(4) [Glycine cleavage system H]-N6-octanoyl-L-lysine => Dihydrolipoylprotein. [Glycine cleavage system H]-N6-octanoyl-L-lysine + [Fe-S] cluster scaffold protein carrying a [4Fe-4S]2+ cluster + 2 S-Adenosyl-L-methionine + 2 Reduced [2Fe-2S] ferredoxin + 8 H+ <=> Dihydrolipoylprotein + [Fe-S] cluster scaffold protein + 2 Hydrogen sulfide + 4 Fe2+ + 2 L-Methionine + 2 5'-Deoxyadenosine + 2 Oxidized [2Fe-2S] ferredoxin (R12424, EC 2.8.1.8). Catalysed by lipoyl synthase: Thit_1502.

## Glycine cleavage system (module M00621, complete in this genome)
(1) Glycine + Lipoylprotein <=> [Protein]-S8-aminomethyldihydrolipoyllysine + CO2 (R03425, EC 1.4.4.2). Catalysed by glycine cleavage system P protein (glycine dehydrogenase) subunit 1: Thit_0250; glycine cleavage system P protein (glycine dehydrogenase) subunit 2: Thit_0249.
(2) [Protein]-S8-aminomethyldihydrolipoyllysine + Tetrahydrofolate <=> Dihydrolipoylprotein + 5,10-Methylenetetrahydrofolate + Ammonia (R04125, EC 2.1.2.10). Catalysed by glycine cleavage system T protein (aminomethyltransferase): Thit_0253.
(3) Dihydrolipoylprotein <=> Lipoylprotein. Dihydrolipoylprotein + NAD+ <=> Lipoylprotein + NADH + H+ (R03815, EC 1.8.1.4). Catalysed by dihydrolipoyl dehydrogenase: Thit_0255, Thit_1504.
(4) From the substrate of step 2: Glycine + Tetrahydrofolate => Ammonia + 5,10-Methylenetetrahydrofolate. Glycine + Tetrahydrofolate + NAD+ <=> 5,10-Methylenetetrahydrofolate + Ammonia + CO2 + NADH + H+ (R01221, EC 1.4.1.27). Catalysed by glycine cleavage system P protein (glycine dehydrogenase) subunit 1: Thit_0250; glycine cleavage system P protein (glycine dehydrogenase) subunit 2: Thit_0249; dihydrolipoyl dehydrogenase: Thit_0255, Thit_1504; glycine cleavage system T protein (aminomethyltransferase): Thit_0253; glycine cleavage system H protein: Thit_0251.

## Further reactions
- Enzyme N6-(dihydrolipoyl)lysine <=> Enzyme N6-(lipoyl)lysine. Enzyme N6-(dihydrolipoyl)lysine + NAD+ <=> Enzyme N6-(lipoyl)lysine + NADH + H+ (R07618, EC 1.8.1.4). Catalysed by dihydrolipoyl dehydrogenase: Thit_0255, Thit_1504.
- (R)-Lipoate => Lipoyl-AMP. ATP + (R)-Lipoate <=> Diphosphate + Lipoyl-AMP (R07770, EC 6.3.1.20). Catalysed by lipoate---protein ligase: Thit_0254.
- Octanoic acid => [Lipoyl-carrier protein E2]-N6-octanoyl-L-lysine. ATP + Octanoic acid + Lipoyl-carrier protein E2 <=> [Lipoyl-carrier protein E2]-N6-octanoyl-L-lysine + AMP + Diphosphate (R12429, EC 6.3.1.20). Catalysed by lipoate---protein ligase: Thit_0254.
- (R)-Lipoate => Lipoylprotein. ATP + (R)-Lipoate + Glycine cleavage system H <=> Lipoylprotein + AMP + Diphosphate (R12433, EC 6.3.1.20). Catalysed by lipoate---protein ligase: Thit_0254.
- Dihydrolipoate => Dihydrolipoyl-AMP. ATP + Dihydrolipoate <=> Dihydrolipoyl-AMP + Diphosphate (R12434). Catalysed by lipoate---protein ligase: Thit_0254.
- (R)-Lipoate => Enzyme N6-(lipoyl)lysine. ATP + (R)-Lipoate + Lipoyl-carrier protein E2 <=> Enzyme N6-(lipoyl)lysine + AMP + Diphosphate (R12449, EC 6.3.1.20). Catalysed by lipoate---protein ligase: Thit_0254.

## Compounds on the reference map, across all species
CO2; Ammonia; Pyruvate; Acetyl-CoA; 2-Oxoglutarate; Glycine; Thiamin diphosphate; Succinyl-CoA; Tetrahydrofolate; 3-Methyl-2-oxobutanoic acid; 5,10-Methylenetetrahydrofolate; 4-Methyl-2-oxopentanoate; 2-Oxoadipate; Glutaryl-CoA; 2-Methylpropanoyl-CoA; (S)-3-Methyl-2-oxopentanoic acid; [Protein]-S8-aminomethyldihydrolipoyllysine; Octanoyl-CoA; Lipoylprotein; Dihydrolipoate; 3-Methylbutanoyl-CoA; Dihydrolipoylprotein; 2-(alpha-Hydroxyethyl)thiamine diphosphate; 3-Carboxy-1-hydroxypropyl-ThPP; Octanoyl-[acp]; [Dihydrolipoyllysine-residue succinyltransferase] S-glutaryldihydrolipoyllysine; Octanoic acid; Enzyme N6-(lipoyl)lysine; Enzyme N6-(dihydrolipoyl)lysine; 3-Methyl-1-hydroxybutyl-ThPP; [Dihydrolipoyllysine-residue (2-methylpropanoyl)transferase] S-(3-methylbutanoyl)dihydrolipoyllysine; 2-Methyl-1-hydroxypropyl-ThPP; [Dihydrolipoyllysine-residue (2-methylpropanoyl)transferase] S-(2-methylpropanoyl)dihydrolipoyllysine; 2-Methyl-1-hydroxybutyl-ThPP; [Dihydrolipoyllysine-residue (2-methylpropanoyl)transferase] S-(2-methylbutanoyl)dihydrolipoyllysine; (S)-2-Methylbutanoyl-CoA; Lipoyl-AMP; (R)-Lipoate; [Dihydrolipoyllysine-residue succinyltransferase] S-succinyldihydrolipoyllysine; [Dihydrolipoyllysine-residue acetyltransferase] S-acetyldihydrolipoyllysine; [Glycine cleavage system H]-N6-octanoyl-L-lysine; [Lipoyl-carrier protein E2]-N6-octanoyl-L-lysine; Dihydrolipoyl-AMP; 4-Carboxy-1-hydroxybutyryl-ThPP

## Modules complete in this genome
- Glycine cleavage system (M00621)
- Pyruvate oxidation, pyruvate => acetyl-CoA (M00307)
- Lipoic acid biosynthesis, plants and bacteria, octanoyl-ACP => dihydrolipoyl-E2/H (M00881)

## Related pathways
- Citrate cycle (TCA cycle); Fatty acid biosynthesis; Glycine, serine and threonine metabolism; Valine, leucine and isoleucine degradation; Lysine degradation; Pyruvate metabolism
